Polypeptide chain elongation in Hyunsoonleella flava

Class: Protein biosynthesis. Proteins placed by automatic annotation (unreviewed entries).

Other members. Genes: efp (EYD45_01340, A0A4V2JAF9)
